AMP biosynthesis via de novo pathway in Wolbachia pipientis

Class: Purine metabolism. Proteins placed by automatic annotation (unreviewed entries).

Sub-pathway: AMP from IMP
Step 1 of 2: adenylosuccinate synthase (EC 6.3.4.4). Genes: purA (BIY23_01195, A0A1E7QL62)
  IMP + L-aspartate + GTP = N(6)-(1,2-dicarboxyethyl)-AMP + GDP + phosphate + 2 H(+) [RHEA:15753]
Step 2 of 2: adenylosuccinate lyase (EC 4.3.2.2). Genes: BIY23_02335 (A0A1E7QJM2)
  N(6)-(1,2-dicarboxyethyl)-AMP = fumarate + AMP [RHEA:16853]
  (2S)-2-[5-amino-1-(5-phospho-beta-D-ribosyl)imidazole-4-carboxamido]succinate = 5-amino-1-(5-phospho-beta-D-ribosyl)imidazole-4-carboxamide + fumarate [RHEA:23920]
